Organism: Capsicum annuum
Source: MapMan bin assignment (PLAZA 5.0)

Genes assigned to this bin (4):
CAN.G93.34, CAN.G282.110, CAN.G184.76, CAN.G490.28

MapMan bin: Redox homeostasis > ascorbate-based redox regulation > cyt-b561 electron shuttle hemoprotein (CYBASC)
Identifier: 10.5.5
Parent bin: Redox homeostasis > ascorbate-based redox regulation
